Osmoregulated periplasmic glucan (OPG) biosynthesis in Terrihabitans soli

Class: Glycan metabolism. Proteins placed by automatic annotation (unreviewed entries).

Other members. Genes: opgG (IZ6_06280, A0A6S6QFL8), opgH (IZ6_06270, A0A6S6QRJ3), mdoD (IZ6_18200, A0A6S6QU37)
